phosphatidylinositol biosynthesis II (eukaryotes)

Organism: Zea mays CML277
Source: MaizeGDB_E2P2_CML277 E2P2 pathway table (computationally predicted pathway/genome database)

Steps:
1. a CDP-diacylglycerol + myo-inositol => a 1-phosphatidyl-1D-myo-inositol + CMP + H+ (EC 2.7.8.11; 2.7.8.11-RXN)
   enzyme: CDP-diacylglycerol--inositol 3-phosphatidyltransferase, encoded by Zm00024ab279230, Zm00024ab398090

Genes (2): Zm00024ab279230, Zm00024ab398090

Identifier: PWY-7625
Synonyms: L-1-phosphatidyl-inositol biosynthesis II (eukaryotes)
Pathway class: Phosphatidylinositol Biosynthesis
Linked pathways: a CDP-diacylglycerol -> CDP-diacylglycerol biosynthesis I; myo-inositol -> myo-inositol biosynthesis
Evidence in the reference record: computational

Summary (from the reference record of this pathway):
L-1-phosphatidylinositols (PI) are glycerophospholipids that serve as a a minor component in the cytosolic side of eukaryotic cell membranes. Phosphatidylinositol lipids are known as inositides or phosphoinositides. The most common fatty acids of mammalian phosphatidylinositols are stearate in the sn-1 position and arachidonate in the sn-2 position. In eukaryotes PI is synthsized from myo-inositol and a CDP-diacylglycerol in a single step, catalyzed by the enzyme phosphatidylinositol synthase. Bacteria do not possess this enzyme. Instead, they use two enzymes - phosphatidylinositol phosphate synthase, which uses 1D-myo-inositol 3-monophosphate rather than myo-inositol as a substrate, and a phosphatase (see phosphatidylinositol biosynthesis I (bacteria)) [PMID 20798167].
